ZNF784: predicted functional interactions
Reactome functional interaction network. Organism: Homo sapiens.

- ZNF784 has a predicted functional interaction (classifier score) with FIZ1 (0.91), KLF16 (0.89), ZBTB47 (0.89), ZBTB49 (0.89), ZBTB5 (0.94), ZIM3 (0.89), ZNF100 (0.89), ZNF154 (0.89), ZNF169 (0.89), ZNF17 (0.89), ZNF208 (0.89), ZNF213 (0.89), ZNF225 (0.89), ZNF324B (0.89), ZNF383 (0.89), ZNF433 (0.89), ZNF485 (0.89), ZNF486 (0.89), ZNF491 (0.89), ZNF497 (0.91), ZNF528 (0.89), ZNF534 (0.89), ZNF554 (0.89), ZNF555 (0.89), ZNF575 (0.89), ZNF582 (0.89), ZNF584 (0.89), ZNF615 (0.89), ZNF653 (0.89), ZNF665 (0.89), ZNF670 (0.89), ZNF681 (0.89), ZNF683 (0.89), ZNF701 (0.89), ZNF713 (0.89), ZNF778 (0.89), ZNF785 (0.89), ZNF808 (0.89), ZSCAN4 (0.89).